Organism: Streptomyces aquilus. Proteins placed by automatic annotation (unreviewed entries).

Sub-pathway: CDP-diacylglycerol from sn-glycerol 3-phosphate
Step 3 of 3: phosphatidate cytidylyltransferase (EC 2.7.7.41). Genes: EJC51_34345 (A0A3S9I8Q2)
  a 1,2-diacyl-sn-glycero-3-phosphate + CTP + H(+) = a CDP-1,2-diacyl-sn-glycerol + diphosphate [RHEA:16229]

Pathway: CDP-diacylglycerol biosynthesis (phospholipid metabolism) in Streptomyces aquilus.
